Organism: Pusillimonas minor. Proteins placed by automatic annotation (unreviewed entries).

Sub-pathway: 2-oxobutanoate from L-threonine
Step 1 of 1: threonine ammonia-lyase (EC 4.3.1.19). Genes: ilvA (GTU67_12360, A0A842HU11)
  L-threonine = 2-oxobutanoate + NH4(+) [RHEA:22108]

Sub-pathway: L-isoleucine from 2-oxobutanoate
Step 1 of 4: acetolactate synthase (EC 2.2.1.6). Genes: ilvN (GTU67_14125, A0A842HS19), GTU67_14120 (A0A842HTU8)
  2 pyruvate + H(+) = (2S)-2-acetolactate + CO2 [RHEA:25249]
Step 2 of 4: ketol-acid reductoisomerase (NADP(+)) (EC 1.1.1.86); ketol-acid reductoisomerase [NAD(P)(+)] (EC 1.1.1.383). Genes: ilvC (GTU67_14130, A0A842HTF1)
  (2R)-2,3-dihydroxy-3-methylbutanoate + NADP(+) = (2S)-2-acetolactate + NADPH + H(+) [RHEA:22068]
  (2R,3R)-2,3-dihydroxy-3-methylpentanoate + NADP(+) = (S)-2-ethyl-2-hydroxy-3-oxobutanoate + NADPH + H(+) [RHEA:13493]
Step 3 of 4: dihydroxy-acid dehydratase (EC 4.2.1.9). Genes: ilvD (GTU67_12575, A0A842HR46)
  (2R)-2,3-dihydroxy-3-methylbutanoate = 3-methyl-2-oxobutanoate + H2O [RHEA:24809]
  (2R,3R)-2,3-dihydroxy-3-methylpentanoate = (S)-3-methyl-2-oxopentanoate + H2O [RHEA:27694]

Pathway: L-isoleucine biosynthesis (amino-acid biosynthesis) in Pusillimonas minor.
